Alpha-ribazole biosynthesis in Faecalibacter rhinopitheci

Class: Nucleoside biosynthesis. Proteins placed by automatic annotation (unreviewed entries).

Sub-pathway: alpha-ribazole from 5,6-dimethylbenzimidazole
Step 1 of 2: nicotinate-nucleotide--dimethylbenzimidazole phosphoribosyltransferase (EC 2.4.2.21). Genes: cobT (IM532_02670, A0A8J7G500)
  5,6-dimethylbenzimidazole + nicotinate beta-D-ribonucleotide = alpha-ribazole 5'-phosphate + nicotinate + H(+) [RHEA:11196]
